Acetoin degradation in Thermomonospora curvata DSM 43183

Class: Ketone degradation. Proteins placed by automatic annotation (unreviewed entries).

Other members. Genes: Tcur_4452 (D1A4A5)
